MapMan bin: Chromatin organisation > histone chaperone activities > histone chaperone (NASP)
Species: Saccharum spontaneum
Database: MapMan bin assignment (PLAZA 5.0)
Identifier: 12.2.5
Parent bin: Chromatin organisation > histone chaperone activities

Genes assigned to this bin (6):
Sspon.02G0025080-4D, Sspon.02G0025080-1A, Sspon.08G0003880-1P, Sspon.02G0025080-3C, Sspon.08G0003880-1A, Sspon.02G0025080-2B
